Pyruvate metabolism - Spiroplasma eriocheiris
KEGG pathway seri00620
Organism: Spiroplasma eriocheiris (Prokaryotes > Bacteria > Mycoplasmatota > Spiroplasma)
Genes are placed on KEGG's reference pathway by orthology. The organism may not use every step.
Class: Metabolism > Carbohydrate metabolism

Pyruvate oxidation, pyruvate => acetyl-CoA (module M00307, complete in this genome):
1. Pyruvate + Thiamin diphosphate => 2-(alpha-Hydroxyethyl)thiamine diphosphate. Pyruvate + Thiamin diphosphate <=> 2-(alpha-Hydroxyethyl)thiamine diphosphate + CO2 (R00014, EC 1.2.4.1). Catalysed by pyruvate dehydrogenase E1 component subunit alpha: pdhA (SERIO_v1c03410); pyruvate dehydrogenase E1 component subunit beta: pdhB (SERIO_v1c03420).
2. 2-(alpha-Hydroxyethyl)thiamine diphosphate + Enzyme N6-(lipoyl)lysine <=> [Dihydrolipoyllysine-residue acetyltransferase] S-acetyldihydrolipoyllysine + Thiamin diphosphate (R03270, EC 1.2.4.1). Catalysed by pyruvate dehydrogenase E1 component subunit alpha: pdhA; pyruvate dehydrogenase E1 component subunit beta: pdhB.
3. [Dihydrolipoyllysine-residue acetyltransferase] S-acetyldihydrolipoyllysine <=> Acetyl-CoA + Enzyme N6-(dihydrolipoyl)lysine. Acetyl-CoA + Enzyme N6-(dihydrolipoyl)lysine <=> CoA + [Dihydrolipoyllysine-residue acetyltransferase] S-acetyldihydrolipoyllysine (R02569, EC 2.3.1.12). Catalysed by pyruvate dehydrogenase E2 component (dihydrolipoyllysine-residue acetyltransferase): pdhC (SERIO_v1c03430).
- Alternative to steps 1-3: Pyruvate => Acetyl-CoA. Pyruvate + CoA + NAD+ <=> Acetyl-CoA + CO2 + NADH + H+ (R00209, EC 1.2.1.104). Catalysed by pyruvate dehydrogenase E1 component subunit alpha: pdhA; pyruvate dehydrogenase E1 component subunit beta: pdhB; dihydrolipoyl dehydrogenase: pdhD (SERIO_v1c03440); pyruvate dehydrogenase E2 component (dihydrolipoyllysine-residue acetyltransferase): pdhC.
4. Enzyme N6-(dihydrolipoyl)lysine <=> Enzyme N6-(lipoyl)lysine. Enzyme N6-(dihydrolipoyl)lysine + NAD+ <=> Enzyme N6-(lipoyl)lysine + NADH + H+ (R07618, EC 1.8.1.4). Catalysed by dihydrolipoyl dehydrogenase: pdhD.

Phosphate acetyltransferase-acetate kinase pathway, acetyl-CoA => acetate (module M00579, complete in this genome):
1. Acetyl-CoA <=> Acetyl phosphate. Acetyl-CoA + Orthophosphate <=> CoA + Acetyl phosphate (R00230, EC 2.3.1.8). Catalysed by phosphate acetyltransferase: eutD (SERIO_v1c09830).
2. Acetyl phosphate <=> Acetate. ATP + Acetate <=> ADP + Acetyl phosphate (R00315, EC 2.7.2.1). Catalysed by acetate kinase: ackA (SERIO_v1c09820).

Further reactions:
- Phosphoenolpyruvate => Pyruvate. ATP + Pyruvate <=> ADP + Phosphoenolpyruvate (R00200, EC 2.7.1.40). Catalysed by pyruvate kinase: pyk (SERIO_v1c07380).
- Acetyl-CoA + Formate <=> Pyruvate. Acetyl-CoA + Formate <=> CoA + Pyruvate (R00212, EC 2.3.1.54). Catalysed by formate C-acetyltransferase: pflD (SERIO_v1c08820).
- Phosphoenolpyruvate => Pyruvate. Nucleoside triphosphate + Pyruvate <=> NDP + Phosphoenolpyruvate (R02320, EC 2.7.1.40). Catalysed by pyruvate kinase: pyk.
- (S)-Lactate <=> Pyruvate. (S)-Lactate + NAD+ <=> Pyruvate + NADH + H+ (R00703, EC 1.1.1.27). Catalysed by L-lactate dehydrogenase: ldh (SERIO_v1c08230).
- Acetaldehyde <=> Acetyl-CoA. Acetaldehyde + CoA + NAD+ <=> Acetyl-CoA + NADH + H+ (R00228, EC 1.2.1.10). Catalysed by acetaldehyde dehydrogenase / alcohol dehydrogenase: adhE (SERIO_v1c04740).
- Ethanol <=> Acetaldehyde. Ethanol + NAD+ <=> Acetaldehyde + NADH + H+ (R00754, EC 1.1.1.1). Catalysed by acetaldehyde dehydrogenase / alcohol dehydrogenase: adhE.
- (R)-S-Lactoylglutathione => (R)-Lactate. (R)-S-Lactoylglutathione + H2O <=> Glutathione + (R)-Lactate (R01736, EC 3.1.2.6). Catalysed by hydroxyacylglutathione hydrolase: SERIO_v1c03900, SERIO_v1c11940.

Modules complete in this genome:
- Phosphate acetyltransferase-acetate kinase pathway, acetyl-CoA => acetate (M00579)
- Pyruvate oxidation, pyruvate => acetyl-CoA (M00307)
